16S rRNA modification in Ureaplasma parvum serovar 3 ATCC 700970

Genome GCF_000006625.1 (Mycoplasmota); 6 of 16 orthologous groups present.

- RsmA, 16S rRNA A1518 and A1519 N6-dimethyltransferase RsmA/KsgA/DIM1 (COG0030; EC 2.1.1.182): UU_RS03210 (WP_006688630.1, 277 aa)
  adenosine(1518)/adenosine(1519) in 16S rRNA + 4 S-adenosyl-L-methionine = N(6)-dimethyladenosine(1518)/N(6)-dimethyladenosine(1519) in 16S rRNA + 4 S-adenosyl-L-homocysteine + 4 H(+)
- RsmE, 16S rRNA U1498 N3-methylase RsmE (COG1385; EC 2.1.1.193): UU_RS01560 (WP_006688937.1, 234 aa)
  uridine(1498) in 16S rRNA + S-adenosyl-L-methionine = N(3)-methyluridine(1498) in 16S rRNA + S-adenosyl-L-homocysteine + H(+)
- RsmG, 16S rRNA G527 N7-methylase RsmG (COG0357; EC 2.1.1.170): UU_RS00215 (WP_006689024.1, 236 aa)
  guanosine(527) in 16S rRNA + S-adenosyl-L-methionine = N(7)-methylguanosine(527) in 16S rRNA + S-adenosyl-L-homocysteine
- RmsH, 16S rRNA C1402 N4-methylase RsmH (COG0275; EC 2.1.1.199): UU_RS02030 (WP_010891758.1, 308 aa)
  cytidine(1402) in 16S rRNA + S-adenosyl-L-methionine = N(4)-methylcytidine(1402) in 16S rRNA + S-adenosyl-L-homocysteine + H(+)
- RsmI, 16S rRNA C1402 (ribose-2'-O) methylase RsmI (COG0313; EC 2.1.1.198): UU_RS01020 (WP_006688957.1, 279 aa)
  cytidine(1402) in 16S rRNA + S-adenosyl-L-methionine = 2'-O-methylcytidine(1402) in 16S rRNA + S-adenosyl-L-homocysteine + H(+)
- YbeY, 16S rRNA maturation RNase YbeY (COG0319): UU_RS02550 (WP_006688705.1, 155 aa)
Not found in this genome: RsmB (COG0144), RsmC (COG2813), RsmD (COG0742), RimM (COG0806), RsuA (COG1187), IMP4 (COG2136), Nop10 (COG2260), Tsr3 (COG2042), GAR1 (COG3277), RlmE (COG0293)
